A KEGG organism pathway
Organism: Paraurantiacibacter namhicola (Prokaryotes > Bacteria > Alphaproteobacteria > Paraurantiacibacter)
Projected from a reference pathway through KEGG orthologs, so not all of it need apply to this organism.

[Interactions and regulation (reference wiring, genes placed by orthology)]
* A6F65_00238 [MMAB] activates Cob(II)alamin by binding.
* Cobamide coenzyme activates scpA_1.

[Genes]
* A6F65_00238: Cob(I)yrinic acid a,c-diamide adenosyltransferase [K00798; EC 2.5.1.17]
* scpA_1 (A6F65_00718): Methylmalonyl-CoA mutase [K01847; EC 5.4.99.2]
* acsE (A6F65_00127): 5-methyltetrahydrofolate:corrinoid/iron-sulfur protein co-methyltransferase [K00548; EC 2.1.1.13]
* metH_2 (A6F65_02056): Methionine synthase [K00548; EC 2.1.1.13]
* metH_3 (A6F65_02057): Methionine synthase [K00548; EC 2.1.1.13]

This pathway is Cobalamin transport and metabolism - Paraurantiacibacter namhicola.
KEGG pathway anh04980
Class: Organismal Systems > Digestive system
